MapMan bin: Protein homeostasis > protein quality control > ER Quality Control (ERQC) machinery > BiP chaperone system > ERdj3B-BiP-SDF2 chaperone complex > component SDF2
Species: Ananas comosus
Database: MapMan bin assignment (PLAZA 5.0)
Identifier: 19.1.1.2.1.3
Parent bin: Protein homeostasis > protein quality control > ER Quality Control (ERQC) machinery > BiP chaperone system > ERdj3B-BiP-SDF2 chaperone complex

Genes assigned to this bin (2):
- Aco006463
- Aco016923
